Organism: Geodermatophilus poikilotrophus. Proteins placed by automatic annotation (unreviewed entries).

Sub-pathway: 4-amino-2-methyl-5-diphosphomethylpyrimidine from 5-amino-1-(5-phospho-D-ribosyl)imidazole
Step 2 of 3: hydroxymethylpyrimidine kinase (EC 2.7.1.49); phosphooxymethylpyrimidine kinase (EC 2.7.4.7). Genes: SAMN04488546_3330 (A0A1I0GIS8)
  4-amino-5-hydroxymethyl-2-methylpyrimidine + ATP = 4-amino-2-methyl-5-(phosphooxymethyl)pyrimidine + ADP + H(+) [RHEA:23096]
  4-amino-2-methyl-5-(phosphooxymethyl)pyrimidine + ATP = 4-amino-2-methyl-5-(diphosphooxymethyl)pyrimidine + ADP [RHEA:19893]

Sub-pathway: 4-methyl-5-(2-phosphoethyl)-thiazole from 5-(2-hydroxyethyl)-4-methylthiazole
Step 1 of 1: hydroxyethylthiazole kinase (EC 2.7.1.50). Genes: thiM (SAMN04488546_3328, A0A1I0GJ79)
  5-(2-hydroxyethyl)-4-methylthiazole + ATP = 4-methyl-5-(2-phosphooxyethyl)-thiazole + ADP + H(+) [RHEA:24212]

Sub-pathway: thiamine phosphate from 4-amino-2-methyl-5-diphosphomethylpyrimidine and 4-methyl-5-(2-phosphoethyl)-thiazole
Step 1 of 1: thiamine phosphate synthase (EC 2.5.1.3). Genes: thiE (SAMN04488546_3329, A0A1I0GIP2)
  2-(2-carboxy-4-methylthiazol-5-yl)ethyl phosphate + 4-amino-2-methyl-5-(diphosphooxymethyl)pyrimidine + 2 H(+) = thiamine phosphate + CO2 + diphosphate [RHEA:47848]
  2-[(2R,5Z)-2-carboxy-4-methylthiazol-5(2H)-ylidene]ethyl phosphate + 4-amino-2-methyl-5-(diphosphooxymethyl)pyrimidine + 2 H(+) = thiamine phosphate + CO2 + diphosphate [RHEA:47844]
  4-methyl-5-(2-phosphooxyethyl)-thiazole + 4-amino-2-methyl-5-(diphosphooxymethyl)pyrimidine + H(+) = thiamine phosphate + diphosphate [RHEA:22328]

Sub-pathway: thiamine diphosphate from thiamine phosphate
Step 1 of 1: thiamine-phosphate kinase (EC 2.7.4.16). Genes: thiL (SAMN04488546_3139, A0A1I0G167)
  thiamine phosphate + ATP = thiamine diphosphate + ADP [RHEA:15913]

Not placed at a step:
Member: glycine oxidase (EC 1.4.3.19). Genes: SAMN04488546_3459 (A0A1I0GPV2)
  glycine + O2 + H2O = glyoxylate + H2O2 + NH4(+) [RHEA:11532]
Member: thiazole synthase (EC 2.8.1.10). Genes: thiG (SAMN04488546_3457, A0A1I0GQE8)
  [ThiS sulfur-carrier protein]-C-terminal-Gly-aminoethanethioate + 2-iminoacetate + 1-deoxy-D-xylulose 5-phosphate = [ThiS sulfur-carrier protein]-C-terminal Gly-Gly + 2-[(2R,5Z)-2-carboxy-4-methylthiazol-5(2H)-ylidene]ethyl phosphate + 2 H2O + H(+) [RHEA:26297]
Member: aminopyrimidine aminohydrolase (EC 3.5.99.2). Genes: SAMN04488546_3461 (A0A1I0GT10)
  4-amino-5-aminomethyl-2-methylpyrimidine + H2O = 4-amino-5-hydroxymethyl-2-methylpyrimidine + NH4(+) [RHEA:31799]
  thiamine + H2O = 5-(2-hydroxyethyl)-4-methylthiazole + 4-amino-5-hydroxymethyl-2-methylpyrimidine + H(+) [RHEA:17509]

Pathway: thiamine diphosphate biosynthesis (cofactor biosynthesis) in Geodermatophilus poikilotrophus.
